MapMan bin: Nutrient uptake > nitrogen assimilation > systemic nitrogen signalling > signalling polypeptide (CEPD)
Species: Actinidia chinensis
Database: MapMan bin assignment (PLAZA 5.0)
Identifier: 25.1.1.3
Parent bin: Nutrient uptake > nitrogen assimilation > systemic nitrogen signalling

Genes assigned to this bin (1):
- Actinidia21072
